Cysteine and methionine metabolism in Eikenella longinqua
Subsystem of 1795827.3 (emmamglass/ProbioticsAndWomensHealth), a genome-scale metabolic model of Eikenella longinqua. It holds 21 reactions and 24 genes.
The model file names no subsystems; reactions are grouped by the subsystem or pathway that their identifiers have in BiGG, VMH, KEGG or MetaCyc, so a group may be only a fragment of its pathway.
Identifiers like ecor:SAMEA4412678_2084 are KEGG genes, often of other species, which seem to stand in for this genome's matching genes.

1. L-Cystine L-Cysteine-Lyase (Deaminating), EC 4.4.1.1, 4.4.1.8
   L-Cystine + H2O ⇌ Thiocysteine + NH3 + Pyruvate  (cytosol)
   Genes: ecor:SAMEA4412678_2084

2. Beta-cystathionase, EC 4.4.1.8
   (2R)-2-azaniumyl-4-{[(2R)-2-azaniumyl-2-carboxylatoethyl]sulfanyl}butanoate + H2O → NH3 + Pyruvate + Homocysteine  (cytosol)
   Genes: ecor:SAMEA4412678_2084

3. 5-Methyltetrahydrofolate:L-homocysteine S-methyltransferase, EC 2.1.1.13
   Homocysteine + 5-Methyltetrahydrofolate ⇌ L-Methionine + Tetrahydrofolate  (cytosol)
   Genes: daa:AKL17_2636

4. Methionine Adenosyltransferase, EC 2.5.1.6
   H2O + ATP + L-Methionine → Phosphate + PPi + S-Adenosyl-L-methionine + H+  (cytosol)
   Genes: ecor:SAMEA4412678_0584

5. DNA (cytosine-5-)-methyltransferase, EC 2.1.1.37
   S-Adenosyl-L-methionine + DNA cytosine ⇌ S-Adenosyl-homocysteine + H+ + DNA 5-methylcytosine  (cytosol)
   Genes: azi:AzCIB_0130 or sgq:SGLAD_v1c04160 or plh:VT85_23895 or echg:FY206_05140

6. S-Adenosyl-L-homocysteine homocysteinylribohydrolase, EC 3.2.2.9
   H2O + S-Adenosyl-homocysteine ⇌ S-Ribosylhomocysteine + Adenine  (cytosol)
   Genes: eex:EZJ17_05285

7. 5'-methylthioadenosine nucleosidase, EC 3.2.2.16, 3.2.2.9
   5-Methylthioadenosine + H2O ⇌ 5-Methylthio-D-ribose + Adenine  (cytosol)
   Genes: eex:EZJ17_05285

8. S-(5-deoxy-D-ribos-5-yl)-L-homocysteine homocysteine-lyase[(4S)-4,5-dihydroxypentan-2,3-dione-forming], EC 4.4.1.21
   S-Ribosylhomocysteine → N-(3-Oxododecanoyl)homoserine lactone + Homocysteine  (cytosol)
   Genes: ecor:SAMEA4412678_0707

9. 5-Methyltetrahydropteroyltriglutamate---Homocysteine S-Methyltransferase, EC 2.1.1.14
   Homocysteine + 5-Methyltetrahydropteroyltri-L-glutamate → L-Methionine + Tetrahydropteroyltri-L-glutamate  (cytosol)
   Genes: ecor:SAMEA4412678_0559 or koa:H3L93_01715

10. L-methionine:oxidized-thioredoxin S-oxidoreductase, EC 1.8.4.13, 1.8.4.14
   H2O + L-Methionine + trdox ⇌ L-Methionine S-oxide + trdrd  (cytosol)
   Genes: amah:DLM_0754

11. 2-keto-4-methylthiobutyrate transamination, EC 2.6.1.5, 2.6.1.57
   4-methylthio 2-oxobutyrate + L-Glutamate ⇌ 2-Oxoglutarate + L-Methionine  (cytosol)
   Genes: ecor:SAMEA4412678_1631

12. Adenosylmethionine Decarboxylase, EC 4.1.1.50
   S-Adenosyl-L-methionine + H+ → S-Adenosylmethioninamine + CO2  (cytosol)
   Genes: ecor:SAMEA4412678_1165

13. Putrescine Aminopropyltransferase, EC 2.5.1.16
   Putrescine + S-Adenosylmethioninamine ⇌ Spermidine + H+ + 5-Methylthioadenosine  (cytosol)
   Genes: ecor:SAMEA4412678_1327 or eex:EZJ17_00275

14. S-Adenosylmethioninamine:Spermidine 3-Aminopropyltransferase, EC 2.5.1.16, 2.5.1.22
   Spermine + H+ + 5-Methylthioadenosine ⇌ Spermidine + S-Adenosylmethioninamine  (cytosol)
   Genes: ecor:SAMEA4412678_1327 or eex:EZJ17_00275

15. Serine Acetyltransferase, EC 2.3.1.30
   Acetyl-CoA + L-Serine ⇌ CoA + O-Acetyl-L-serine  (cytosol)
   Genes: ecor:SAMEA4412678_0134

16. Cysteine Synthase, EC 2.5.1.47, 2.5.1.65
   H2S + O-Acetyl-L-serine → Acetate + L-Cysteine  (cytosol)
   Genes: ecor:SAMEA4412678_0074 or pfla:Pflav_073950

17. L-Cysteine Hydrogen-Sulfide-Lyase (Deaminating; Pyruvate-Forming), EC 4.1.99.1, 4.4.1.1, 4.4.1.28
   H2O + L-Cysteine → H2S + NH3 + Pyruvate + H+  (cytosol)
   Genes: ecor:SAMEA4412678_2084

18. (R)-2-hydroxyacid:NAD+ oxidoreductase, EC 1.1.1.272, 1.1.1.337
   (2R)-3-Sulfolactate + NAD ⇌ 3-Sulfopyruvate + NADH + H+  (cytosol)
   Genes: eac:EAL2_808p02730 or ecor:SAMEA4412678_2119

19. Homoserine O-Succinyltransferase, EC 2.3.1.46
   Succinyl-CoA + L-Homoserine → O-Succinyl-L-homoserine + CoA  (cytosol)
   Genes: ecor:SAMEA4412678_1492 or teq:TEQUI_0452

20. Acetyl-CoA:L-homoserine O-acetyltransferase, EC 2.3.1.31
   Acetyl-CoA + L-Homoserine → O-Acetyl-L-homoserine + CoA  (cytosol)
   Genes: ecor:SAMEA4412678_1492 or teq:TEQUI_0452

21. L-Serine hydro-lyase (deaminating), EC 4.3.1.17
   L-Serine ⇌ Dehydroalanine + H2O  (cytosol)
   Genes: ecor:SAMEA4412678_0339